Aminosugar metabolism in Prevotella dentalis DSM 3688
Subsystem of AGORA2 Prevotella dentalis DSM 3688, a genome-scale metabolic model of Prevotella dentalis DSM 3688, version 2.01. It holds 12 reactions and 14 genes.
Reactions are grouped by the subsystem they have in other AGORA2 strains.

reaction | equation | compartment | EC | gene rule | PMID
N-Acetylneuraminate lyase | N-acetylneuraminate -> N-acetyl-D-mannosamine + Pyruvate | cytoplasm | 4.1.3.3 | HMPREF9136_RS04220 | -
N-Acetylglucosamine 2-Epimerase | N-acetyl-D-glucosamine <-> N-acetyl-D-mannosamine | cytoplasm | 5.1.3.8 | HMPREF9136_RS04215 | -
UDP-N-acetyl-D-glucosamine 2-epimerase (Hydrolysis) | H2O + UDP-N-acetyl-alpha-D-glucosamine(2-) <-> N-acetyl-D-mannosamine + H+ + UDP | cytoplasm | 3.2.1.183, 5.1.3.14, 5.1.3.7 | HMPREF9136_RS03225 | -
Hexosaminidase | N,N-diacetylchitobiose + H2O <-> 2 N-acetyl-D-glucosamine | cytoplasm | 3.2.1.52 | HMPREF9136_RS04205 or HMPREF9136_RS03370 | -
UDP-N-Acetylglucosamine Diphosphorylase | N-Acetyl-D-glucosamine 1-phosphate + H+ + UTP -> Diphosphate + UDP-N-acetyl-alpha-D-glucosamine(2-) | cytoplasm | 2.7.7.23 | - | -
UDP-N-acetylglucosamine 2-epimerase | UDP-N-acetyl-alpha-D-glucosamine(2-) <-> UDP-N-acetyl-D-mannosamine | cytoplasm | 5.1.3.14 | HMPREF9136_RS03225 | -
UDP-N-Acetylglucosamine 4-Epimerase | UDP-N-acetyl-alpha-D-glucosamine(2-) <-> UDP-N-acetyl-D-galactosamine(2-) | cytoplasm | 5.1.3.7 | HMPREF9136_RS00340 | -
UDP-N-acetylglucosamine acyltransferase | (R)-3-Hydroxytetradecanoyl-[acyl-carrier protein] + UDP-N-acetyl-alpha-D-glucosamine(2-) <-> acyl carrier protein + UDP-3-O-(3-hydroxytetradecanoyl)-N-acetylglucosamine | cytoplasm | 2.3.1.129 | HMPREF9136_RS07535 or HMPREF9136_RS00975 | -
UDP-N-acetylglucosamine 1-carboxyvinyltransferase (EC 2.5.1.7) | Phosphoenolpyruvate + UDP-N-acetyl-alpha-D-glucosamine(2-) <-> phosphate + UDP-N-acetyl-3-O-(1-carboxyvinyl)-D-glucosamine | cytoplasm | 2.5.1.7 | HMPREF9136_RS04840 | -
UDPgalactopyranose mutase | UDP-D-galactose(2-) -> UDP-D-galacto-1,4-furanose | cytoplasm | 5.4.99.9 | HMPREF9136_RS11135 | -
Glucosamine-6-Phosphate Deaminase | D-Glucosamine 6-phosphate + H2O -> D-Fructose 6-phosphate + Ammonium | cytoplasm | 3.5.99.6 | HMPREF9136_RS04290 or HMPREF9136_RS07900 or HMPREF9136_RS04285 | -
Glutamine-Fructose-6-Phosphate Transaminase | D-Fructose 6-phosphate + L-glutamine -> D-Glucosamine 6-phosphate + L-glutamate | cytoplasm | 2.6.1.16 | HMPREF9136_RS08935 | -

Genes: HMPREF9136_RS04215, HMPREF9136_RS04220, HMPREF9136_RS04205, HMPREF9136_RS03370, HMPREF9136_RS04290, HMPREF9136_RS07900, HMPREF9136_RS04285, HMPREF9136_RS08935, HMPREF9136_RS03225, HMPREF9136_RS00340, HMPREF9136_RS07535, HMPREF9136_RS00975, HMPREF9136_RS04840, HMPREF9136_RS11135